Organism: Mus musculus (translated from human by orthology)

Regulation collected from pathway and interaction resources:
Ar (Androgen receptor) regulates transcription of [this gene product] [HTRIdb; PMID 20610535]

Target: Nwd2
Identifier: Q6P5U7
Protein name: NACHT and WD repeat domain-containing protein 2